A KEGG organism pathway
Organism: Cyanothece sp. PCC 7425 (Prokaryotes > Bacteria > Cyanobacteriota > Cyanothece)
Projected from a reference pathway through KEGG orthologs, so not all of it need apply to this organism.

Reactions:
3-Amino-2-oxopropyl phosphate => Pyridoxine phosphate. 3-Amino-2-oxopropyl phosphate + 1-Deoxy-D-xylulose 5-phosphate <=> Pyridoxine phosphate + Orthophosphate + 2 H2O (R05838, EC 2.6.99.2). Catalysed by pyridoxine 5-phosphate synthase: Cyan7425_4547.
Pyridoxine phosphate => Pyridoxal phosphate. Pyridoxine phosphate + Oxygen <=> Hydrogen peroxide + Pyridoxal phosphate (R00278, EC 1.4.3.5). Catalysed by pyridoxamine 5'-phosphate oxidase: Cyan7425_0774, Cyan7425_1243.
O-Phospho-4-hydroxy-L-threonine => 4-Hydroxy-L-threonine. O-Phospho-4-hydroxy-L-threonine + H2O <=> 4-Hydroxy-L-threonine + Orthophosphate (R05086, EC 4.2.3.1). Catalysed by threonine synthase: Cyan7425_4338, Cyan7425_5014.
Pyridoxine <=> Pyridoxal. Pyridoxine + NADP+ <=> Pyridoxal + NADPH + H+ (R01708, EC 1.1.1.65). Catalysed by pyridoxine 4-dehydrogenase: Cyan7425_5143.
Pyridoxine <=> Pyridoxal. Pyridoxine + Oxygen <=> Pyridoxal + Hydrogen peroxide (R01711, EC 1.4.3.5). Catalysed by pyridoxamine 5'-phosphate oxidase: Cyan7425_0774, Cyan7425_1243.
Pyridoxamine phosphate => Pyridoxal phosphate. Pyridoxamine phosphate + H2O + Oxygen <=> Pyridoxal phosphate + Ammonia + Hydrogen peroxide (R00277, EC 1.4.3.5). Catalysed by pyridoxamine 5'-phosphate oxidase: Cyan7425_0774, Cyan7425_1243.
Pyridoxamine <=> Pyridoxal. Pyridoxamine + H2O + Oxygen <=> Pyridoxal + Ammonia + Hydrogen peroxide (R01710, EC 1.4.3.5). Catalysed by pyridoxamine 5'-phosphate oxidase: Cyan7425_0774, Cyan7425_1243.

The pathway described above: Vitamin B6 metabolism - Cyanothece sp. PCC 7425
KEGG pathway cyn00750
Class: Metabolism > Metabolism of cofactors and vitamins
